Organism: Zea mays
Source: MapMan bin assignment (MapMan store resource 537)

Subgroup 1 (4):
- LOC100272648
- LOC100285098 (uncharacterized LOC100285098)
- LOC103644298 (elongation factor 2)
- LOC103644301 (elongation factor 2)

Regulatory diphthamide-modification (9):
LOC100191377, LOC100273005, LOC100276398, LOC100279605, LOC100281966, LOC100283623, LOC100284663, LOC103627881, Zm00001d005899

MapMan bin: Protein biosynthesis > translation elongation > eEF2 mRNA-translocation factor activity
Identifier: 17.4.2
Parent bin: Protein biosynthesis > translation elongation
Child terms with annotated genes: Protein biosynthesis > translation elongation > eEF2 mRNA-translocation factor activity > mRNA-translocation factor (eEF2) (4); Protein biosynthesis > translation elongation > eEF2 mRNA-translocation factor activity > regulatory eEF2 diphthamide-modification (9)
